Carbohydrate-active enzymes of one genome, by CAZy family (locus or protein name [GenBank protein]).
Glycoside Hydrolases (GH) in 49 proteins; GlycosylTransferases (GT) in 24 proteins; Polysaccharide Lyases (PL) in 2 proteins; Carbohydrate Esterases (CE) in 4 proteins; Auxiliary Activitys (AA) in 2 proteins; Carbohydrate-Binding Modules (CBM) in 12 proteins

GH1
  QZL54_03880 [WKK08941.1]
  QZL54_01435 [WKK08488.1]
  QZL54_02825 [WKK08743.1]
  QZL54_02715 [WKK08724.1]
  QZL54_08295 [WKK07522.1]
  QZL54_00195 (LacG) [WKK08250.1]
  QZL54_08060 [WKK07480.1]
  QZL54_10125 [WKK07841.1]
GH2
  QZL54_05540 [WKK09258.1]
GH4
  QZL54_03875 [WKK08940.1]
  QZL54_05220 [WKK09198.1]
GH13
  QZL54_01645 [WKK08527.1]
  QZL54_02060 (TreC) [WKK08605.1]
  QZL54_01340 [WKK08472.1]
  QZL54_06370 [WKK07174.1]
GH13+CBM26+CBM26+CBM26
  QZL54_12950 [WKK09493.1]
GH18+CBM12
  QZL54_09935 [WKK07803.1]
GH18+CBM5
  QZL54_03300 [WKK08831.1]
GH23
  QZL54_07945 [WKK07459.1]
GH28
  QZL54_11095 [WKK08020.1]
  QZL54_11125 [WKK08025.1]
GH31
  QZL54_12745 [WKK09596.1]
GH32
  QZL54_01330 [WKK08470.1]
GH35
  QZL54_10670 [WKK07943.1]
GH36
  QZL54_05535 [WKK09257.1]
GH38
  QZL54_11215 [WKK08041.1]
  QZL54_12015 [WKK08165.1]
GH43
  QZL54_10410 [WKK07893.1]
GH43+CBM91
  QZL54_11105 [WKK08022.1]
GH53+CBM61
  QZL54_00210 [WKK08253.1]
GH65
  QZL54_01870 [WKK08570.1]
GH73
  QZL54_02020 [WKK08598.1]
  QZL54_12485 [WKK09552.1]
  QZL54_11910 [WKK08146.1]
  QZL54_11905 [WKK08145.1]
  QZL54_07440 [WKK07369.1]
GH73+CBM50
  QZL54_06835 [WKK07255.1]
GH73+CBM50+CBM50+CBM50+CBM50+CBM50+CBM50
  QZL54_11320 [WKK08061.1]
GH88
  QZL54_04660 (fragment) [WKK09091.1]
  QZL54_10665 [WKK07942.1]
GH92
  QZL54_11230 [WKK08044.1]
GH105
  QZL54_01035 [WKK08411.1]
GH125
  QZL54_11220 [WKK08042.1]
GH154
  QZL54_10680 [WKK07945.1]
GH170
  QZL54_02730 [WKK08727.1]
  QZL54_02920 [WKK08762.1]
  QZL54_06905 [WKK07269.1]
GHnc
  QZL54_04575 [WKK09077.1]
GT2
  QZL54_02550 [WKK08693.1]
  QZL54_01730 [WKK08543.1]
  QZL54_01245 [WKK08453.1]
  QZL54_08875 [WKK07615.1]
  QZL54_06400 [WKK07179.1]
  QZL54_08945 [WKK07629.1]
  QZL54_08935 [WKK07627.1]
  QZL54_08855 [WKK07612.1]
GT2+GT2
  QZL54_08885 [WKK07617.1]
GT4
  QZL54_04020 [WKK09396.1]
  QZL54_04015 [WKK08967.1]
  QZL54_04010 [WKK08966.1]
  QZL54_08670 [WKK07576.1]
  QZL54_08665 [WKK07575.1]
GT8
  QZL54_05975 [WKK09336.1]
  QZL54_05970 [WKK09405.1]
GT28
  QZL54_09110 (MurG) [WKK07658.1]
GT51
  QZL54_03825 [WKK08931.1]
  QZL54_11200 [WKK08038.1]
  QZL54_06790 [WKK07247.1]
GT119
  QZL54_02575 [WKK08698.1]
  QZL54_06130 [WKK09365.1]
  QZL54_07235 [WKK07330.1]
GTnc
  QZL54_08940 [WKK07628.1]
PL8
  QZL54_10605 [WKK07931.1]
PL9
  QZL54_02475 [WKK08678.1]
CE4
  QZL54_03470 [WKK08865.1]
CE8
  QZL54_11115 (fragment) [WKK08024.1]
CE9
  QZL54_07510 (NagA) [WKK07379.1]
CE12
  QZL54_11180 [WKK08034.1]
AA10
  QZL54_09945 [WKK07805.1]
  QZL54_08745 [WKK07590.1]
CBM34+GH13
  QZL54_06225 [WKK07146.1]
CBM50
  QZL54_02300 [WKK08647.1]
  QZL54_07845 [WKK07440.1]
  QZL54_07545 [WKK07384.1]
  QZL54_07100 [WKK07305.1]

This is Enterococcus lactis SU-B46.